A KEGG organism pathway
Organism: Aliarcobacter butzleri RM4018 (Prokaryotes > Bacteria > Campylobacterota > Aliarcobacter)
Projected from a reference pathway through KEGG orthologs, so not all of it need apply to this organism.

## Reaction sequence 1
(1) UDP-N-acetyl-alpha-D-glucosamine => UDP-N-acetyl-2-amino-2-deoxy-D-glucuronate. UDP-N-acetyl-alpha-D-glucosamine + 2 NAD+ + H2O <=> UDP-N-acetyl-2-amino-2-deoxy-D-glucuronate + 2 NADH + 2 H+ (R00421, EC 1.1.1.136). Catalysed by UDP-N-acetyl-D-glucosamine/UDP-N-acetyl-D-galactosamine dehydrogenase: Abu_0661.
(2) UDP-N-acetyl-2-amino-2-deoxy-D-glucuronate => UDP-2-acetamido-2-deoxy-alpha-D-ribo-hex-3-uluronate. UDP-N-acetyl-2-amino-2-deoxy-D-glucuronate + NAD+ <=> UDP-2-acetamido-2-deoxy-alpha-D-ribo-hex-3-uluronate + NADH + H+ (R10140, EC 1.1.1.335). Catalysed by UDP-N-acetyl-2-amino-2-deoxyglucuronate dehydrogenase: Abu_0662.
(3) UDP-2-acetamido-2-deoxy-alpha-D-ribo-hex-3-uluronate => UDP-2-acetamido-3-amino-2,3-dideoxy-alpha-D-glucuronate. UDP-2-acetamido-2-deoxy-alpha-D-ribo-hex-3-uluronate + L-Glutamate <=> UDP-2-acetamido-3-amino-2,3-dideoxy-alpha-D-glucuronate + 2-Oxoglutarate (R10141, EC 2.6.1.98). Catalysed by UDP-2-acetamido-2-deoxy-ribo-hexuluronate aminotransferase: Abu_0664.
(4) UDP-2-acetamido-3-amino-2,3-dideoxy-alpha-D-glucuronate => UDP-2,3-diacetamido-2,3-dideoxy-alpha-D-glucuronate. Acetyl-CoA + UDP-2-acetamido-3-amino-2,3-dideoxy-alpha-D-glucuronate <=> CoA + UDP-2,3-diacetamido-2,3-dideoxy-alpha-D-glucuronate (R10100, EC 2.3.1.201). Catalysed by UDP-2-acetamido-3-amino-2,3-dideoxy-glucuronate N-acetyltransferase: Abu_0663.
(5) UDP-2,3-diacetamido-2,3-dideoxy-alpha-D-glucuronate <=> UDP-2,3-diacetamido-2,3-dideoxy-alpha-D-mannuronate (R09600, EC 5.1.3.23). Catalysed by UDP-GlcNAc3NAcA epimerase: Abu_0692.

## Reaction sequence 2 (genes listed for only part of it)
(1) D-Glucose 1-phosphate => dTDP-glucose. dTTP + D-Glucose 1-phosphate <=> Diphosphate + dTDP-glucose (R02328, EC 2.7.7.24). Catalysed by glucose-1-phosphate thymidylyltransferase: Abu_1817.
(2) dTDP-glucose => dTDP-4-oxo-6-deoxy-D-glucose. dTDP-glucose <=> dTDP-4-oxo-6-deoxy-D-glucose + H2O (R06513, EC 4.2.1.46). Catalysed by dTDP-glucose 4,6-dehydratase: Abu_1816.
(3) dTDP-4-oxo-6-deoxy-D-glucose <=> dTDP-4-dehydro-beta-L-rhamnose (R06514, EC 5.1.3.13). Catalysed by dTDP-4-dehydrorhamnose 3,5-epimerase: Abu_0695.
(4) dTDP-4-dehydro-beta-L-rhamnose => dTDP-L-rhamnose. Reaction R02777. No gene is listed for this step.

## Reaction sequence 3 (genes listed for only part of it)
(1) UDP-N-acetyl-alpha-D-glucosamine => UDP-2-acetamido-2,6-dideoxy-beta-L-arabino-hexos-4-ulose. UDP-N-acetyl-alpha-D-glucosamine <=> UDP-2-acetamido-2,6-dideoxy-beta-L-arabino-hexos-4-ulose + H2O (R09697, EC 4.2.1.115). Catalysed by UDP-N-acetylglucosamine 4,6-dehydratase: pseB (Abu_2243).
(2) UDP-2-acetamido-2,6-dideoxy-beta-L-arabino-hexos-4-ulose => UDP-4-amino-4,6-dideoxy-N-acetyl-beta-L-altrosamine. Reaction R09825. No gene is listed for this step.
(3) UDP-4-amino-4,6-dideoxy-N-acetyl-beta-L-altrosamine => UDP-2,4-bis(acetamido)-2,4,6-trideoxy-beta-L-altropyranose. Reaction R09842. No gene is listed for this step.
(4) UDP-2,4-bis(acetamido)-2,4,6-trideoxy-beta-L-altropyranose => 2,4-Bis(acetamido)-2,4,6-trideoxy-beta-L-altropyranose. Reaction R09834. No gene is listed for this step.
(5) 2,4-Bis(acetamido)-2,4,6-trideoxy-beta-L-altropyranose => Pseudaminic acid. 2,4-Bis(acetamido)-2,4,6-trideoxy-beta-L-altropyranose + Phosphoenolpyruvate + H2O <=> Pseudaminic acid + Orthophosphate (R09841, EC 2.5.1.97). Catalysed by pseudaminic acid synthase: neuB (Abu_2246).
(6) Pseudaminic acid => CMP-pseudaminic acid. Pseudaminic acid + CTP <=> CMP-pseudaminic acid + Diphosphate (R09843, EC 2.7.7.81). Catalysed by pseudaminic acid cytidylyltransferase: neuA (Abu_2245).

## Further reactions
UDP-N-acetyl-alpha-D-glucosamine => UDP-2-acetamido-4-dehydro-2,6-dideoxyglucose. UDP-N-acetyl-alpha-D-glucosamine <=> UDP-2-acetamido-4-dehydro-2,6-dideoxyglucose + H2O (R10266, EC 4.2.1.135). Catalysed by UDP-N-acetylglucosamine 4,6-dehydratase: pglF (Abu_0696).
UDP-glucose => UDP-glucuronate. UDP-glucose + H2O + 2 NAD+ <=> UDP-glucuronate + 2 NADH + 2 H+ (R00286, EC 1.1.1.22). Catalysed by UDPglucose 6-dehydrogenase: ugd (Abu_0659).
UDP-N-acetyl-D-galactosamine => UDP-N-acetyl-D-galactosaminuronic acid. UDP-N-acetyl-D-galactosamine + 2 NAD+ + H2O <=> UDP-N-acetyl-D-galactosaminuronic acid + 2 NADH + 2 H+ (R06894, EC 1.1.1.-). Catalysed by UDP-N-acetyl-D-glucosamine/UDP-N-acetyl-D-galactosamine dehydrogenase: Abu_0661.
GDP-4-dehydro-6-deoxy-D-mannose => GDP-4-amino-4,6-dideoxy-alpha-D-mannose. GDP-4-amino-4,6-dideoxy-alpha-D-mannose + 2-Oxoglutarate <=> GDP-4-dehydro-6-deoxy-D-mannose + L-Glutamate (R10460, EC 2.6.1.102). Catalysed by perosamine synthetase: Abu_0667.
D-Glucose 1-phosphate <=> UDP-glucose. UTP + D-Glucose 1-phosphate <=> Diphosphate + UDP-glucose (R00289, EC 2.7.7.9). Catalysed by UTP--glucose-1-phosphate uridylyltransferase: galU (Abu_0839).
N-Acetyl-alpha-D-glucosamine 1-phosphate => UDP-N-acetyl-alpha-D-glucosamine. UTP + N-Acetyl-alpha-D-glucosamine 1-phosphate <=> Diphosphate + UDP-N-acetyl-alpha-D-glucosamine (R00416, EC 2.7.7.23). Catalysed by bifunctional UDP-N-acetylglucosamine pyrophosphorylase / glucosamine-1-phosphate N-acetyltransferase: glmU (Abu_2204).

## Other genes on the map
Abu_0660: NAD-dependent epimerase\/dehydratase family protein [K08679; EC 5.1.3.6]

## Compounds on the reference map, across all species
UDP-glucose; UDP-N-acetyl-alpha-D-glucosamine; UDP-alpha-D-galactose; D-Fructose 6-phosphate; GDP-mannose; D-Glucose 1-phosphate; CMP-N-acetylneuraminate; UDP-glucuronate; UDP-N-acetyl-D-galactosamine; N-Acetylneuraminate; D-Mannose 6-phosphate; GDP-L-fucose; CDP-glucose; UDP-D-galacturonate; D-Mannose 1-phosphate; N-Acetyl-D-mannosamine; dTDP-4-dehydro-beta-L-rhamnose; dTDP-glucose; UDP-N-acetyl-D-mannosamine; CDP-4-dehydro-6-deoxy-D-glucose; GDP-4-dehydro-6-deoxy-D-mannose; CDP-abequose; UDP-L-iduronate; GDP-6-deoxy-D-talose; GDP-6-deoxy-D-mannose; dTDP-6-deoxy-beta-L-talose; dTDP-L-rhamnose; CDP-3,6-dideoxy-D-glucose; CDP-3,6-dideoxy-D-mannose; UDP-alpha-D-galactofuranose; dTDP-4-amino-4,6-dideoxy-D-glucose; CDP-4-dehydro-3,6-dideoxy-D-glucose; dTDP-4-amino-4,6-dideoxy-D-galactose; N-Acetyl-alpha-D-glucosamine 1-phosphate; UDP-N-acetyl-2-amino-2-deoxy-D-glucuronate; UDP-2-acetamido-4-dehydro-2,6-dideoxyglucose; UDP-2-acetamido-4-amino-2,4,6-trideoxy-alpha-D-glucose; dTDP-4-acetamido-4,6-dideoxy-D-glucose; UDP-N-acetyl-D-mannosaminouronate; dTDP-D-fucose; dTDP-4-oxo-6-deoxy-D-glucose; dTDP-3-oxo-6-deoxy-D-glucose; dTDP-3-amino-3,6-dideoxy-D-glucose; UDP-N-acetyl-D-galactosaminuronic acid; CDP-4-dehydro-3,6-dideoxy-D-glucose epimer; CDP-ascarylose; UDP-2,3-diacetamido-2,3-dideoxy-alpha-D-glucuronate; UDP-2,3-diacetamido-2,3-dideoxy-alpha-D-mannuronate; UDP-2-acetamido-2,6-dideoxy-beta-L-arabino-hexos-4-ulose; dTDP-3-amino-3,6-dideoxy-alpha-D-galactopyranose; dTDP-3-dehydro-6-deoxy-alpha-D-galactopyranose; UDP-4-amino-4,6-dideoxy-N-acetyl-beta-L-altrosamine; UDP-2,4-bis(acetamido)-2,4,6-trideoxy-beta-L-altropyranose; 2,4-Bis(acetamido)-2,4,6-trideoxy-beta-L-altropyranose; Pseudaminic acid; CMP-pseudaminic acid; dTDP-3-acetamido-3,6-dideoxy-alpha-D-galactopyranose; UDP-2-acetamido-3-amino-2,3-dideoxy-alpha-D-glucuronate; UDP-2-acetamido-2-deoxy-alpha-D-ribo-hex-3-uluronate; dTDP-4-acetamido-4,6-dideoxy-alpha-D-galactose; GDP-4-dehydro-3,6-dideoxy-alpha-D-mannose; GDP-beta-L-colitose; GDP-4-amino-4,6-dideoxy-alpha-D-mannose; GDP-4-acetamido-4,6-dideoxy-alpha-D-mannose; dTDP-alpha-D-fucofuranose; UDP-2-acetamido-2,6-dideoxy-beta-L-talose; UDP-2-acetamido-2,6-dideoxy-beta-L-lyxo-4-hexulose; UDP-N-acetyl-beta-L-fucosamine; UDP-2-acetamido-2-deoxy-alpha-D-galacturonamide; UDP-2,3-dideoxy-2-acetamido-3-acetamidino-alpha-D-mannuronic acid; UDP-2-acetamido-4-(D-alanylamino)-2,4,6-trideoxy-alpha-D-glucopyranose; UDP-2-acetamido-4-(D-alanylamino)-2,4,6-trideoxy-alpha-D-mannopyranose; 2-Acetamido-4-(D-alanylamino)-2,4,6-trideoxy-D-mannopyranose; 5-N-Acetyl-7-N-(D-alanyl)-legionaminic acid; CMP-5-N-acetyl-7-N-(D-alanyl)-legionaminic acid; UDP-2,4-diacetamido-2,4,6-trideoxy-beta-L-idose; UDP-2,4-diacetamido-2,4,6-trideoxy-beta-L-gulose; 2,4-Diacetamido-2,4,6-trideoxy-beta-L-gulose; 5,7-Diacetamido-3,5,7,9-tetradeoxy-L-glycero-D-galacto-non-2-ulosonic acid; CMP-5,7-diacetamido-3,5,7,9-tetradeoxy-L-glycero-D-galacto-non-2-ulosonic acid; dTDP-3-acetamido-3,6-dideoxy-alpha-D-glucose; UDP-2-acetamido-2,6-dideoxy-beta-L-mannose; UDP-2-acetamido-2,6-dideoxy-beta-L-glucose; UDP-2-acetamido-2,6-dideoxy-alpha-D-galactose; UDP-2-acetamido-2,6-dideoxy-alpha-D-glucose; UDP-2,6-dideoxy-2-acetamidino-beta-L-galactose; UDP-4-amino-4,6-dideoxy-N-acetyl-beta-L-idosamine; GDP-N-formyl-alpha-D-perosamine; UDP-2-acetamido-4-amino-2,4,6-trideoxy-D-galactose; UDP-2-acetamido-2-deoxy-L-altruronic acid

This pathway is O-Antigen nucleotide sugar biosynthesis - Aliarcobacter butzleri RM4018.
KEGG pathway abu00541
Class: Metabolism > Glycan biosynthesis and metabolism

The O-antigen is a repetitive glycan polymer with a repeat unit of two to six sugar residues, and comprises the outermost and immunogenic domain of the lipopolysaccharide (map00540). Most of the sugar residues are derived from nucleotide sugars and the genes for their biosynthesis seem to be well conserved among Gram-negative bacterial species. They include UDP-sugars synthesized from Glc-1P via UDP-Glc or from GlcNAc-1P via UDP-GlcNAc, GDP-sugars synthesized from Fru-6P via GDP-Man, and dTDP-sugars and CDP-sugars synthesized from Glc-1P via dTDP-Glc and CDP-Glc, respectively. CMP-sugars are also synthesized from UDP-GlcNAc. The O-antigen nucleotide sugar biosynthesis genes often form gene clusters with glycosyltransferase genes and other processing genes such as for translocation and polymerization.

## Modules complete in this genome
CMP-KDO biosynthesis, ribulose-5P => CMP-KDO (M00063)
ADP-LDmanHep biosynthesis, sedoheptulose-7P => ADP-LDmanHep (M00064)
UDP-ManNAc3NAcA biosynthesis, UDP-GlcNAc => UDP-ManNAc3NAcA (M01035)

## Related pathways
Amino sugar and nucleotide sugar metabolism
